# ZC3H7B
Organism: Homo sapiens
Evidence: text mining, prediction, high-throughput screens or automatic expansion of pathway diagrams; not curated as such by hand
Identifier: Q9UGR2
Protein name: Zinc finger CCCH domain-containing protein 7B

Text-mined or predicted regulation:
1. Transcription factors without a cited paper, each regulates transcription of ZC3H7B: CEBPA, CTCF, EGR1, FOS, HNF4A, MITF, ZNF263 [PAZAR, DoRothEA confidence D]; IRF2, KMT2A [ReMap, DoRothEA confidence D]